A KEGG organism pathway
Organism: Mycobacterium tuberculosis H37Rv (Prokaryotes > Bacteria > Actinomycetota > Mycobacterium)
The steps and any description are KEGG's general ones. This genome's genes are matched to them by orthology.

Reactions:
Dolichyl phosphate D-mannose + [Protein]-L-serine => (Man)1 (Ser/Thr)1. Dolichyl phosphate D-mannose + [Protein]-L-serine <=> Dolichyl phosphate + G13027 (R07620, EC 2.4.1.109). Catalysed by dolichyl-phosphate-mannose-protein mannosyltransferase: Rv1002c.

Name of this pathway: Mannose type O-glycan biosynthesis - Mycobacterium tuberculosis H37Rv
KEGG pathway mtu00515
Class: Metabolism > Glycan biosynthesis and metabolism

Biosynthesis of mammalian O-mannosyl glycans is initiated by the transfer of mannose from mannose-P-Dol to serine or threonine residue, followed by extensions with N-acetylglucosamine (GlcNAc) and galactose (Gal) to generate core M1, M2 and M3 glycans. Core M1 and M2 glycans can then be further attached by fucose residues, sialic acid terminals and sulfatded glucuroinc acid terminals. Core M3 glycan is involved in the synthesis of alpha-dystroglycan, a heavily glycosylated protein found in muscle and brain tissues. Core M3 glycan contains a tandem repeat of ribitol 5-phosphate (Rbo5P) and -alpha3-GlcA-beta3-Xyl- repeating structures. Defects of genes encoding core glycans and modified core M3 glycans are associated with various congenital diseases, such as muscular dystrophies caused by reduced O-mannosylation of alpha-dystroglycan in skeletal muscles.
